Pathway: Motor proteins - Larimichthys crocea (large yellow croaker)
KEGG pathway lco04814
Organism: Larimichthys crocea (large yellow croaker) (Eukaryotes > Animals > Fishes > other Teleostei)
Derived from the reference map by orthology, which does not show that the pathway is active here.
Class: Cellular Processes > Cell motility

Genes:
104925200: dynactin subunit 1 isoform X1 [K04648]
dctn1b (104932475): dynactin subunit 1 isoform X1 [K04648]
actb1 (104921174): actin, cytoplasmic 2 [K05692]
actb2 (104932075): actin, cytoplasmic 1 [K05692]
104939525: actin, cytoplasmic [K05692]
myl1 (104929822): myosin light chain 1, skeletal muscle isoform [K05738]
tnnc1a (104919615): troponin C, slow skeletal and cardiac muscles [K05865]
104939192: troponin C, slow skeletal and cardiac muscles-like [K05865]
tuba5 (104919932): tubulin alpha-8 chain [K07374]
104928597: tubulin alpha chain [K07374]
104928608: tubulin alpha chain [K07374]
104928615: tubulin alpha chain [K07374]
104929096: tubulin alpha chain [K07374]
104931313: tubulin alpha-1C chain [K07374]
104934610: LOW QUALITY PROTEIN: tubulin alpha-3 chain [K07374]
104934618: tubulin alpha-1D chain [K07374]
104937214: tubulin alpha-1B chain isoform X3 [K07374]
104937218: tubulin alpha chain isoform X1 [K07374]
109138324: tubulin alpha-1C chain [K07374]
tubb4bl (104918600): tubulin beta-4B chain [K07375]
tubb5 (104922243): tubulin beta chain [K07375]
tubb2b (104923784): tubulin beta-1 chain [K07375]
104929038: tubulin beta chain [K07375]
104929325: tubulin beta chain isoform X1 [K07375]
104935199: tubulin beta-4B chain [K07375]
104937097: tubulin beta-4B chain [K07375]
tubb6 (104938425): tubulin beta-5 chain isoform X2 [K07375]
tubb1 (109140809): tubulin beta chain-like [K07375]
myo3b (104931027): myosin-IIIb isoform X1 [K08834; EC 2.7.11.1]
myo3a (104933966): myosin-IIIa isoform X1 [K08834; EC 2.7.11.1]
tpm3 (104933070): tropomyosin alpha-3 chain [K09290]
104937304: tropomyosin alpha-4 chain isoform X1 [K09290]
myl2b (104926365): myosin regulatory light chain 2, ventricular/cardiac muscle isoform [K10351]
myl2a (104927948): myosin regulatory light chain 2, ventricular/cardiac muscle isoform [K10351]
myh10 (104922948): myosin-10 [K10352]
104931367: myosin-10 isoform X1 [K10352]
104934940: myosin-9 isoform X1 [K10352]
104938664: myosin-9 isoform X1 [K10352]
myh11a (109139538): myosin-11 isoform X1 [K10352]
myo1b (104919602): unconventional myosin-Ib isoform X6 [K10356]
myo1ca (104919726): unconventional myosin-Ic isoform X1 [K10356]
104920876: unconventional myosin-Ic isoform X1 [K10356]
myo1ha (104921300): unconventional myosin-Ih [K10356]
myo1f (104921821): unconventional myosin-If [K10356]
myo1ea (104924311): unconventional myosin-Ie isoform X1 [K10356]
myo1d (104925157): unconventional myosin-Id isoform X1 [K10356]
myo1hb (104934679): unconventional myosin-Ih isoform X1 [K10356]
myo1g (104935012): unconventional myosin-Ig [K10356]
myo1eb (104937078): LOW QUALITY PROTEIN: unconventional myosin-Ie [K10356]
104921041: unconventional myosin-Vb-like [K10357]
myo5aa (104926382): unconventional myosin-Va isoform X1 [K10357]
myo5c (104932823): unconventional myosin-Vc isoform X1 [K10357]
myo5b (104936392): unconventional myosin-Vb [K10357]
myo6b (104922148): unconventional myosin-VI [K10358]
myo6a (104928544): LOW QUALITY PROTEIN: unconventional myosin-VI [K10358]
myo7ab (104919197): unconventional myosin-VIIa [K10359]
myo7aa (104932258): unconventional myosin-VIIa [K10359]
myo9bl (104918082): unconventional myosin-IXb isoform X1 [K10360]
myo9aa (104920549): unconventional myosin-IXa isoform X8 [K10360]
104921202: unconventional myosin-XV [K10361]
myo15b (104929294): myosin XVB [K10361]
myo18ab (104933975): unconventional myosin-XVIIIa isoform X1 [K10362]
myo18b (104934571): unconventional myosin-XVIIIb isoform X1 [K10362]
104934693: unconventional myosin-XVIIIa isoform X1 [K10362]
capza2 (104925524): F-actin-capping protein subunit alpha-2 [K10364]
capza1b (104931701): F-actin-capping protein subunit alpha-1 [K10364]
capzb (109136597): F-actin-capping protein subunit beta isoform X2 [K10365]
tnni1b (104918387): troponin I, slow skeletal muscle [K10371]
tnni1a (104931962): troponin I, slow skeletal muscle [K10371]
104940659: troponin I, slow skeletal muscle [K10371]
104940660: troponin I, slow skeletal muscle [K10371]
104940661: troponin I, slow skeletal muscle-like [K10371]
104940691: troponin I, slow skeletal muscle [K10371]
109140259: troponin I, slow skeletal muscle-like [K10371]
tnnt1 (104939292): troponin T, slow skeletal muscle isoform X1 [K10372]
109141293: troponin T, slow skeletal muscle isoform X1 [K10372]
tpm1 (104917848): tropomyosin alpha-1 chain isoform X3 [K10373]
104918278: tropomyosin alpha-1 chain isoform X1 [K10373]
tpm2 (104933463): tropomyosin beta chain isoform X1 [K10374]
tpm4a (104923636): tropomyosin alpha-4 chain isoform X4 [K10375]
104931432: tropomyosin alpha-1 chain isoform X1 [K10375]
tubg1 (104923912): tubulin gamma-1 chain [K10389]
tube1 (104922929): tubulin epsilon chain isoform X1 [K10391]
kif1aa (104926024): kinesin-like protein KIF1A isoform X3 [K10392]
kif1ab (104929188): kinesin-like protein KIF1A isoform X1 [K10392]
kif1b (104932494): kinesin-like protein KIF1B isoform X6 [K10392]
104938468: LOW QUALITY PROTEIN: kinesin-like protein KIF1C [K10392]
104920354: uncharacterized protein LOC104920354 isoform X2 [K10393]
kif2a (104925889): kinesin-like protein KIF2A isoform X2 [K10393]
104936400: kinesin-like protein KIF2A isoform X1 [K10393]
kif2c (104936667): kinesin-like protein KIF2C isoform X1 [K10393]
kif3a (104938306): kinesin-like protein KIF3A isoform X3 [K10394]
kif4 (104926319): chromosome-associated kinesin KIF4A [K10395]
kif5ab (104919968): kinesin heavy chain isoform X1 [K10396; EC 5.6.1.3]
kif5c (104926228): kinesin heavy chain [K10396; EC 5.6.1.3]
kif5b (104926299): kinesin-1 heavy chain isoform X2 [K10396; EC 5.6.1.3]
kif5aa (104926424): kinesin heavy chain-like [K10396; EC 5.6.1.3]
104932574: kinesin-1 heavy chain [K10396; EC 5.6.1.3]
104935814: kinesin heavy chain-like [K10396; EC 5.6.1.3]
kif6 (104923348): kinesin-like protein KIF6 isoform X1 [K10397]
kif9 (104933492): kinesin-like protein KIF9 isoform X1 [K10397]
kif11 (104928252): kinesin-like protein KIF11 isoform X1 [K10398]
kif15 (104921593): kinesin-like protein KIF15 isoform X1 [K10400]
kif18a (104919248): kinesin-like protein KIF18A isoform X1 [K10401]
zgc:56231 (104929033): kinesin-like protein KIF20A [K10402]
kif20ba (104934122): kinesin-like protein KIF20B isoform X1 [K10402]
kif20a (104935624): kinesin-like protein KIF20A [K10402]
kif20bb (104938741): kinesin-like protein KIF20A isoform X1 [K10402]
kif22 (104926877): kinesin-like protein KIF22 [K10403]
kif26ab (104921425): kinesin-like protein KIF26A isoform X1 [K10404]
kif26bb (104927089): kinesin-like protein KIF26B isoform X1 [K10404]
104933193: kinesin-like protein KIF26A [K10404]
kif26ba (104940245): kinesin-like protein KIF26B [K10404]
kifc1 (104938658): kinesin-like protein KIFC1 isoform X1 [K10405; EC 5.6.1.4]
104937070: kinesin-like protein KIN-14E [K10406]
kifc3 (104938467): kinesin-like protein KIFC3 isoform X1 [K10406]
si:ch211-257p13.3 (104940366): kinesin-like protein KIFC3 [K10406]
kifl (109137357): kinesin-like protein KIN-14I [K10406]
klc1b (104925708): kinesin light chain 1 isoform X1 [K10407]
klc3 (104931227): kinesin light chain 1-like [K10407]
klc2 (104932302): kinesin light chain 2 [K10407]
klc1a (104938950): kinesin light chain 1 isoform X3 [K10407]
dnah9 (104919496): dynein heavy chain 9, axonemal isoform X1 [K10408]
dnah2 (104925204): dynein heavy chain 2, axonemal isoform X1 [K10408]
dnah7 (104925875): dynein heavy chain 7, axonemal [K10408]
si:dkey-233k19.3 (104926703): dynein heavy chain 11, axonemal isoform X4 [K10408]
dnah6 (104931128): dynein heavy chain 6, axonemal [K10408]
dnah8 (104931426): dynein heavy chain 8, axonemal isoform X1 [K10408]
dnah9l (104932607): dynein heavy chain 11, axonemal isoform X1 [K10408]
dnah3 (104934267): dynein heavy chain 3, axonemal isoform X1 [K10408]
dnah5l (104938262): dynein heavy chain 5, axonemal [K10408]
104938287: dynein heavy chain 2, axonemal [K10408]
dnah1 (104938949): dynein heavy chain 1, axonemal isoform X2 [K10408]
dnah10 (104939268): dynein heavy chain 10, axonemal [K10408]
dnah5 (104940419): dynein heavy chain 5, axonemal isoform X1 [K10408]
dnah12 (109138435): dynein heavy chain 12, axonemal [K10408]
dnai1.2 (104921058): dynein intermediate chain 1, axonemal [K10409]
dnali1 (104919583): axonemal dynein light intermediate polypeptide 1 [K10410]
dnal1 (104924824): dynein light chain 1, axonemal isoform X1 [K10411]
dnal1 (104932645): dynein light chain 1, axonemal [K10411]
dnal4 (104925450): dynein light chain 4, axonemal [K10412]
dync1h1 (104931694): cytoplasmic dynein 1 heavy chain 1 isoform X2 [K10413]
104920114: cytoplasmic dynein 2 heavy chain 1 [K10414]
dync1i1a (104922839): cytoplasmic dynein 1 intermediate chain 1 isoform X1 [K10415]
dync1i2a (104927776): cytoplasmic dynein 1 intermediate chain 2 isoform X1 [K10415]
104933936: cytoplasmic dynein 1 intermediate chain 2-like isoform X1 [K10415]
dync1li1 (104922056): cytoplasmic dynein 1 light intermediate chain 1 isoform X2 [K10416]
dync1li2 (104922709): cytoplasmic dynein 1 light intermediate chain 2 isoform X1 [K10416]
dync2li1 (104928427): cytoplasmic dynein 2 light intermediate chain 1 [K10417]
dynll1 (104921657): dynein light chain 2, cytoplasmic [K10418]
dynll2a (104923525): dynein light chain 2, cytoplasmic [K10418]
dynll2b (104932894): dynein light chain 2, cytoplasmic [K10418]
dynlrb1 (104936808): dynein light chain roadblock-type 1 [K10419]
dynlrb2 (109137416): dynein light chain roadblock-type 2 [K10419]
dynlt3 (104932353): dynein light chain Tctex-type 3 [K10420]
104937236: dynein light chain Tctex-type 1-like [K10420]
dctn2 (104919969): dynactin subunit 2 isoform X1 [K10424]
dctn3 (109138719): dynactin subunit 3 [K10425]
dctn4 (104924210): dynactin subunit 4 isoform X1 [K10426]
dctn5 (104917636): dynactin subunit 5 [K10427]
104923984: dynactin subunit 6 [K10428]
dctn6 (104930924): dynactin subunit 6 [K10428]
cenpe (104937977): centromere-associated protein E [K11498]
104929226: troponin C, skeletal muscle isoform X1 [K12042]
109136700: troponin C, skeletal muscle [K12042]
104929613: troponin I, fast skeletal muscle [K12043]
104930617: troponin I, fast skeletal muscle [K12043]
104930618: troponin I, fast skeletal muscle [K12043]
104930619: troponin I, fast skeletal muscle [K12043]
104930620: troponin I, fast skeletal muscle [K12043]
104930621: troponin I, fast skeletal muscle-like [K12043]
104930622: troponin I, fast skeletal muscle-like [K12043]
tnnt2b (104918386): troponin T, cardiac muscle isoforms isoform X2 [K12045]
tnnt2a (104931946): troponin T, cardiac muscle [K12045]
tnnt2e (104933672): troponin T, slow skeletal muscle-like isoform X1 [K12045]
tnnt2d (104940695): troponin T, cardiac muscle isoforms-like [K12045]
104924476: troponin T, fast skeletal muscle isoforms-like isoform X1 [K12046]
tnnt3a (104930624): troponin T, fast skeletal muscle isoforms-like isoform X4 [K12046]
acta2 (104936549): actin, alpha skeletal muscle B [K12313]
acta1a (104918508): actin, alpha cardiac [K12314]
acta1b (104920157): actin, alpha skeletal muscle A [K12314]
actc1 (104922409): actin, alpha cardiac muscle 1 [K12314]
actc1b (104926557): actin, alpha cardiac [K12314]
actc1a (104931734): actin, alpha cardiac [K12314]
myo10l3 (104919047): unconventional myosin-X isoform X1 [K12559]
myo10 (104929628): unconventional myosin-X isoform X1 [K12559]
myo10l1 (104931613): unconventional myosin-X-like isoform X1 [K12559]
myl13 (104917696): myosin light chain 3 [K12749]
myl4 (104931894): myosin light chain 4 [K12750]
cmlc1 (109142454): myosin light chain 4 [K12750]
myl6 (104931969): myosin light polypeptide 6 [K12751]
zgc:153867 (104932644): myosin light polypeptide 6 isoform X2 [K12751]
104939604: myosin light chain 5 isoform X1 [K12753]
myl7 (104922971): myosin regulatory light chain 2, atrial isoform [K12754]
myl9b (104936390): LOW QUALITY PROTEIN: myosin regulatory light polypeptide 9 [K12755]
104918953: myosin regulatory light chain 2B, cardiac muscle isoform [K12756]
104931269: myosin regulatory light chain 2B, cardiac muscle isoform [K12756]
myl12.2 (104922583): myosin regulatory light chain 2, smooth muscle minor isoform [K12757]
myl12.1 (104925296): myosin regulatory light chain 2, smooth muscle minor isoform [K12757]
mylpfb (104926897): myosin regulatory light chain 2, skeletal muscle isoform [K12758]
mylpfa (104930230): myosin regulatory light chain 2, skeletal muscle isoform [K12758]
stard9 (104936895): stAR-related lipid transfer protein 9 isoform X1 [K16491]
hook3 (104928259): protein Hook homolog 3 isoform X1 [K16536]
actr1b (104936322): beta-centractin [K16575]
actr10 (104919816): actin-related protein 10 [K16576]
bicdl1 (104925282): BICD family-like cargo adapter 1 isoform X1 [K16756]
bicdl2 (104929927): BICD family-like cargo adapter 2 isoform X1 [K16756]
si:ch211-235m3.5 (104936494): BICD family-like cargo adapter 1 [K16756]
104920383: kinesin-like protein KIF23 isoform X1 [K17387]
104922333: kinesin-like protein KIF23 isoform X1 [K17387]
myo16 (104928457): unconventional myosin-XVI isoform X1 [K17481]
104927528: myosin-6-like [K17751]
104934815: myosin-7 [K17751]
104934821: myosin-7 isoform X1 [K17751]
104940148: myosin-6-like [K17751]
kif13ba (104920039): kinesin-like protein KIF13B isoform X1 [K17914]
104927233: kinesin-like protein KIF13B isoform X1 [K17914]
kif13a (104940347): kinesin-like protein KIF13A isoform X1 [K17914]
kif14 (104928048): kinesin-like protein KIF14 isoform X2 [K17915]
kif16bb (104918763): uncharacterized protein LOC104918763 isoform X1 [K17916]
kif16ba (104938378): kinesin-like protein KIF16B isoform X1 [K17916]
104922020: kinesin-like protein KIF25 [K18627]
kif7 (104927364): kinesin-like protein KIF7 [K18806]
kif3b (104933739): kinesin-like protein KIF3B [K20196]
kif3ca (104926140): kinesin-like protein KIF3C isoform X2 [K20197]
104929998: kinesin-like protein KIF3B [K20197]
kif17 (104922733): kinesin-like protein KIF17 isoform X3 [K20198]
myo7ba (104925833): unconventional myosin-VIIa [K21868]
104934159: unconventional myosin-VIIa [K21868]
kif21a (104922607): kinesin-like protein KIF21A isoform X1 [K24185]
kif21a (104935576): kinesin-like protein KIF21A isoform X1 [K24185]
kif21b (104940433): kinesin-like protein KIF21B isoform X1 [K24185]
kif27 (104920337): kinesin-like protein KIF27 [K24186]
104918617: myosin heavy chain, fast skeletal muscle [K24220]
104918618: myosin heavy chain, fast skeletal muscle [K24220]
104919481: myosin heavy chain, fast skeletal muscle [K24220]
104929124: LOW QUALITY PROTEIN: myosin heavy chain, fast skeletal muscle [K24220]
104929135: myosin heavy chain, fast skeletal muscle-like isoform X1 [K24220]
104931345: myosin heavy chain, fast skeletal muscle [K24220]
104931364: myosin heavy chain, fast skeletal muscle [K24220]
104933528: myosin-7B-like isoform X1 [K24220]
104933983: myosin heavy chain, skeletal muscle, adult [K24220]
104933993: myosin heavy chain, fast skeletal muscle [K24220]
104933994: myosin-4 [K24220]
myh7ba (104939329): myosin-7B isoform X1 [K24220]
104940178: myosin heavy chain, fast skeletal muscle [K24220]
dnai3 (104926351): WD repeat-containing protein 63 isoform X1 [K24722]
dnai4 (104931873): WD repeat-containing protein 78 [K24723]
dynlt5 (104933507): tctex1 domain-containing protein 1-A [K25421]
myo19 (104923449): unconventional myosin-XIX [K25838]
kif19 (109138473): kinesin-like protein KIF19 [K26157]
